# ISM2
Organism: Homo sapiens
Evidence: text mining, prediction, high-throughput screens or automatic expansion of pathway diagrams; not curated as such by hand
Identifier: Q6H9L7
Protein name: Isthmin-2

Text-mined or predicted regulation:
- Transcription factors without a cited paper, each regulates transcription of ISM2: CCNT2, CEBPB, CTCF, E2F6, EP300, FOS, FOSL1, GATA1, GATA2, HDAC2, JUNB, JUND, MAFK, MAX, MYC, RAD21, REST, SMARCB1, SMC3, SPI1, TAL1, USF1, YY1, ZBTB7A [ENCODE-distal]; EGR1, STAT1 [ENCODE-distal, PAZAR, DoRothEA confidence D]; MBD2 [ReMap, DoRothEA confidence D]

Intercellular roles and location: ecm, intracellular, ligand, secreted